Relaxin receptors

Organism: Canis familiaris
Source: Reactome R-CFA-444821

Inferred computationally, by protein orthology, from the curated human pathway; names of forms and residue numbers follow that pathway's proteins.

Part of: Peptide ligand-binding receptors

References, PMID: 17293890, 12826326

Steps (the source gives no order):

Step 1: Relaxin 3 receptor 1 binds relaxin 3
Equation: RXFP3 [plasma membrane] + Relaxin-3 [extracellular region] -> RXFP3:Relaxin-3 [plasma membrane]
Where:
  Relaxin-3 = complex of RLN3(119-142), RLN3(26-52)
  RXFP3:Relaxin-3 = complex of RXFP3, Relaxin-3
References, PMID: 17293890, 14522968
Leads on, in another pathway, to: Liganded Gi-activating GPCRs bind inactive heterotrimeric G-protein Gi (in G alpha (i) signalling events)

Step 2: Relaxin receptor 2 binds relaxin 2 and INSL3
Equation: RXFP2 ligands [extracellular region] + RXFP2 [plasma membrane] -> RXFP2:RXFP2 ligands [plasma membrane]
Where:
  RXFP2 ligands = any of Relaxin-2, Insulin-like peptide 3
  Relaxin-2 = complex of RLN2(25-53), RLN2(162-185)
  Insulin-like peptide 3 = complex of INSL3(21-55), INSL3(106-131)
  RXFP2:RXFP2 ligands = complex of RXFP2 ligands, RXFP2
References, PMID: 17293890, 12506116, 12114498

Step 3: Relaxin receptor 1 binds relaxin 2 and 3
Equation: Relaxin-2, Relaxin-3 [extracellular region] + RXFP1 [plasma membrane] -> RXFP1:Relaxin-2,Relaxin-3 [plasma membrane]
Where:
  Relaxin-2, Relaxin-3 = any of Relaxin-2, Relaxin-3
  RXFP1:Relaxin-2,Relaxin-3 = complex of Relaxin-2, Relaxin-3, RXFP1
References, PMID: 11809971, 17293890, 20138959, 12506116

Participating genes (6): INSL3, RLN2, RLN3, RXFP1, RXFP2, RXFP3